Galactose metabolism in Helicobacter cetorum MIT 99-5656

Class: Carbohydrate metabolism. Proteins placed by automatic annotation (unreviewed entries).

Member: UDP-glucose 4-epimerase (EC 5.1.3.2). Genes: HCD_02525 (I0ERF5)
  UDP-alpha-D-glucose = UDP-alpha-D-galactose [RHEA:22168]
